CTP biosynthesis via salvage pathway in Craterilacuibacter sinensis

Class: Pyrimidine metabolism. Proteins placed by automatic annotation (unreviewed entries).

Sub-pathway: CTP from cytidine
Step 1 of 3: uridine/cytidine kinase (EC 2.7.1.48). Genes: udk (GQF02_01225, A0A845BME5)
  uridine + ATP = UMP + ADP + H(+) [RHEA:16825]
  cytidine + ATP = CMP + ADP + H(+) [RHEA:24674]
